EMBL GEMs Lentzea guizhouensis DHS C013: Redox Metabolism
Organism: Lentzea guizhouensis DHS C013
8 reactions and 12 genes.
The model file names no subsystems; reactions are grouped by the subsystem or pathway that their identifiers have in BiGG, VMH, KEGG or MetaCyc, so a group may be only a fragment of its pathway.

1. BMNMSHS
   Mycothiol (reduced) + Bimane -> 2 H+ + Bimane conjugated mycothiol (mtb)  (cytosol)

2. Cys-1D-myo-inositol 2-deoxy-D-glucopyranoside synthase
   ATP + L-Cysteine + 1D-myo-inositol 2-deoxy-D-glucopyranoside -> AMP + 2 H+ + Diphosphate + Cys-1D-myo-inositol 2-deoxy-D-glucopyranoside  (cytosol)
   Genes: WP_071812816.1

3. CYTBD2
   2 H+ [cytosol] + Menaquinol 8 [cytosol] + 0.5 O2 [cytosol] -> H2O [cytosol] + Menaquinone 8 [cytosol] + 2 H+ [extracellular space]
   Genes: WP_065915401.1 and WP_065915402.1 and WP_065915403.1 and WP_065919297.1

4. Formyl coa hydrolase, EC 3.1.2.10
   Formyl-CoA + H2O -> CoA + Formate + H+  (cytosol)
   Genes: WP_065916925.1

5. MYCTR
   NADP+ + 2 Mycothiol (reduced) <-> H+ + NADPH + Mycothiol (oxidized - dimer)  (cytosol)
   Genes: WP_065916734.1

6. MYCTR2
   Oxidized glutathione + 2 Mycothiol (reduced) <-> 2 Reduced glutathione + Mycothiol (oxidized - dimer)  (cytosol)
   Genes: WP_065916734.1

7. Peroxidase (multiple substrates), EC 1.11.1.7
   Hydrogen peroxide + Methanol -> Formaldehyde + 2 H2O  (cytosol)
   Genes: WP_065914239.1

8. Aldehyde dehydrogenase  formaldehyde  NAD, EC 1.2.1.46
   Formaldehyde + H2O + NAD+ -> Formate + 2 H+ + NADH  (cytosol)
   Genes: WP_065914110.1 or WP_065914246.1 or WP_065916147.1 or WP_065917363.1